MapMan bin: Lipid metabolism > glycerolipid biosynthesis > phosphatidylethanolamine
Species: Triticum dicoccoides
Database: MapMan bin assignment (PLAZA 5.0)
Identifier: 5.2.4
Parent bin: Lipid metabolism > glycerolipid biosynthesis
Child terms with annotated genes: Lipid metabolism > glycerolipid biosynthesis > phosphatidylethanolamine > CDP-ethanolamine pathway (17); Lipid metabolism > glycerolipid biosynthesis > phosphatidylethanolamine > extramitochondrial phosphatidylserine decarboxylation pathway (2); Lipid metabolism > glycerolipid biosynthesis > phosphatidylethanolamine > mitochondrial phosphatidylserine decarboxylation pathway (12); Lipid metabolism > glycerolipid biosynthesis > phosphatidylethanolamine > lyso-phosphatidylethanolamine acyltransferase (LPEAT) (6)

Lipid metabolism > glycerolipid biosynthesis > phosphatidylethanolamine > CDP-ethanolamine pathway (17):
- LOC119280272 (serine decarboxylase 1-like)
- TRIDC6AG008890
- TRIDC5AG024230
- LOC119309484 (probable ethanolamine kinase)
- TRIDC5BG025460
- LOC119355134 (serine decarboxylase 1-like)
- TRIDC3AG072530
- TRIDC4BG019310
- LOC119337067 (choline/ethanolaminephosphotransferase 1-like)
- TRIDC3BG083780
- LOC119273610 (serine decarboxylase 1-like)
- LOC119277630 (ethanolamine-phosphate cytidylyltransferase-like)
- TRIDC4AG030510
- LOC119322749 (choline/ethanolaminephosphotransferase 1-like)
- LOC119301599 (probable ethanolamine kinase)
- TRIDC7AG020500
- TRIDC3AG052830

Lipid metabolism > glycerolipid biosynthesis > phosphatidylethanolamine > extramitochondrial phosphatidylserine decarboxylation pathway (2):
LOC119270573 LOC119278765

Lipid metabolism > glycerolipid biosynthesis > phosphatidylethanolamine > mitochondrial phosphatidylserine decarboxylation pathway (12):
TRIDC5AG076640, LOC119273040, LOC119301386, LOC119308990, LOC119317666, LOC119326683, TRIDC5AG019490, TRIDC5BG043560, LOC119337349, TRIDC2AG073820, TRIDC4BG062020, TRIDC2BG080530

Lipid metabolism > glycerolipid biosynthesis > phosphatidylethanolamine > lyso-phosphatidylethanolamine acyltransferase (LPEAT) (6):
LOC119268102 LOC119276398 LOC119329461 LOC119336796 LOC119340389 TRIDC3BG032280
